# RNA processing > RNA modification > tRNA methylation > TRM11-TRM112 tRNA guanosine-methyltransferase complex > component TRM112

Organism: Olea europaea
Source: MapMan bin assignment (PLAZA 5.0)

Genes assigned to this bin (2):
- Oeu046302.1
- Oeu012929.1

Identifier: 16.5.7.5.2
Parent bin: RNA processing > RNA modification > tRNA methylation > TRM11-TRM112 tRNA guanosine-methyltransferase complex
